Organism: Candidatus Planktophila lacus, genome GCF_002287925.1 (Actinomycetota); 8 of 11 orthologous groups of one pathway present.

- IlvH, Acetolactate synthase small subunit (COG0440; EC 2.2.1.6): A1s21148_RS04805 (WP_095671313.1, 97 aa)
  2 pyruvate + H(+) = (2S)-2-acetolactate + CO2
- IlvC, Ketol-acid reductoisomerase (COG0059; EC 1.1.1.86): A1s21148_RS04800 (WP_190276918.1, 341 aa), A1s21148_RS07090 (WP_095671707.1, 281 aa)
  (1) (2R)-2,3-dihydroxy-3-methylbutanoate + NADP(+) = (2S)-2-acetolactate + NADPH + H(+). (2) (2R,3R)-2,3-dihydroxy-3-methylpentanoate + NADP(+) = (S)-2-ethyl-2-hydroxy-3-oxobutanoate + NADPH + H(+)
- IlvD, Dihydroxyacid dehydratase (COG0129; EC 4.2.1.9): A1s21148_RS00890 (WP_095670621.1, 568 aa), A1s21148_RS04815 (WP_095671315.1, 557 aa), A1s21148_RS06275 (WP_095671564.1, 561 aa)
  (2R)-2,3-dihydroxy-3-methylbutanoate = 3-methyl-2-oxobutanoate + H2O
- LeuA, Isopropylmalate synthase (COG0119; EC 2.3.3.13): A1s21148_RS01870 (WP_095670796.1, 575 aa), A1s21148_RS04780 (WP_095671310.1, 529 aa)
  3-methyl-2-oxobutanoate + acetyl-CoA + H2O = (2S)-2-isopropylmalate + CoA + H(+)
- LeuC, 3-isopropylmalate dehydratase large subunit (COG0065; EC 4.2.1.33): A1s21148_RS04515 (WP_095671260.1, 463 aa)
  (2R,3S)-3-isopropylmalate = (2S)-2-isopropylmalate
- LeuD, 3-isopropylmalate dehydratase small subunit (COG0066; EC 4.2.1.33): A1s21148_RS04510 (WP_095671833.1, 199 aa)
  (2R,3S)-3-isopropylmalate = (2S)-2-isopropylmalate
- IlvE, Branched-chain amino acid aminotransferase (COG0115; EC 2.6.1.42): A1s21148_RS03955 (WP_190276861.1, 254 aa), A1s21148_RS04785 (WP_095671837.1, 359 aa)
  L-leucine + 2-oxoglutarate = 4-methyl-2-oxopentanoate + L-glutamate
- AspB, Alanine aminotransferase (COG0436; EC 2.6.1.2): A1s21148_RS05425 (WP_095671418.1, 356 aa), A1s21148_RS06190 (WP_095671551.1, 398 aa)
  L-alanine + 2-oxoglutarate = pyruvate + L-glutamate
Not found in this genome: IlvA (COG1171), IlvB (COG0028), TyrB (COG1448)

Pathway or system: Isoleucine, leucine, valine biosynthesis.
